L-valine biosynthesis in Rodentibacter genomosp. 2

Class: Amino-acid biosynthesis. Proteins placed by automatic annotation (unreviewed entries).

Sub-pathway: L-valine from pyruvate
Step 1 of 4: acetolactate synthase (EC 2.2.1.6). Genes: BKK55_05800 (A0A1V3JIK1), BKK55_05795 (A0A1V3JIP1), BKK55_01415 (A0A1V3JQ74)
  2 pyruvate + H(+) = (2S)-2-acetolactate + CO2 [RHEA:25249]
Step 2 of 4: ketol-acid reductoisomerase (NADP(+)) (EC 1.1.1.86); ketol-acid reductoisomerase [NAD(P)(+)] (EC 1.1.1.383). Genes: ilvC (BKK55_00025, A0A1V3JU22)
  (2R)-2,3-dihydroxy-3-methylbutanoate + NADP(+) = (2S)-2-acetolactate + NADPH + H(+) [RHEA:22068]
  (2R,3R)-2,3-dihydroxy-3-methylpentanoate + NADP(+) = (S)-2-ethyl-2-hydroxy-3-oxobutanoate + NADPH + H(+) [RHEA:13493]
Step 3 of 4: dihydroxy-acid dehydratase (EC 4.2.1.9). Genes: ilvD (BKK55_01425, A0A1V3JQZ6)
  (2R,3R)-2,3-dihydroxy-3-methylpentanoate = (S)-3-methyl-2-oxopentanoate + H2O [RHEA:27694]
  (2R)-2,3-dihydroxy-3-methylbutanoate = 3-methyl-2-oxobutanoate + H2O [RHEA:24809]
Step 4 of 4: branched-chain-amino-acid transaminase (EC 2.6.1.42). Genes: BKK55_08960 (A0A1V3JDS8)
  L-leucine + 2-oxoglutarate = 4-methyl-2-oxopentanoate + L-glutamate [RHEA:18321]
  L-isoleucine + 2-oxoglutarate = (S)-3-methyl-2-oxopentanoate + L-glutamate [RHEA:24801]
  L-valine + 2-oxoglutarate = 3-methyl-2-oxobutanoate + L-glutamate [RHEA:24813]
